Glutathione metabolism - Heyndrickxia coagulans 2-6
KEGG pathway bck00480
Organism: Heyndrickxia coagulans 2-6 (Prokaryotes > Bacteria > Bacilli > Heyndrickxia)
Genes are placed on KEGG's reference pathway by orthology. The organism may not use every step.
Class: Metabolism > Metabolism of other amino acids

Reactions:
  5-Oxoproline => L-Glutamate. ATP + 5-Oxoproline + 2 H2O <=> ADP + Orthophosphate + L-Glutamate (R00251, EC 3.5.2.9). Catalysed by 5-oxoprolinase (ATP-hydrolysing) subunit A: ycsF (BCO26_2607).
  Glutathione => Glutathione disulfide. Hydrogen peroxide + 2 Glutathione <=> Glutathione disulfide + 2 H2O (R00274, EC 1.11.1.9). Catalysed by glutathione peroxidase: bsaA (BCO26_2550).
  Glutathione => Cys-Gly + L-Glutamate. Glutathione + H2O <=> Cys-Gly + L-Glutamate (R00494, EC 3.4.19.13). Catalysed by gamma-glutamyltranspeptidase / glutathione hydrolase: BCO26_0670.
  Cys-Gly => Glycine + L-Cysteine. Cys-Gly + H2O <=> L-Cysteine + Glycine (R00899, EC 3.4.11.1). Catalysed by leucyl aminopeptidase: BCO26_2167.
  Glutathione + L-Amino acid => (5-L-Glutamyl)-L-amino acid + Cys-Gly. Glutathione + L-Amino acid <=> Cys-Gly + (5-L-Glutamyl)-L-amino acid (R01262, EC 2.3.2.2). Catalysed by gamma-glutamyltranspeptidase / glutathione hydrolase: BCO26_0670.
  R-S-Glutathione => R-S-Cysteinylglycine + L-Glutamate. R-S-Glutathione + H2O <=> R-S-Cysteinylglycine + L-Glutamate (R03916, EC 2.3.2.2). Catalysed by gamma-glutamyltranspeptidase / glutathione hydrolase: BCO26_0670.
  R-S-Cysteinylglycine => S-Substituted L-cysteine + Glycine. R-S-Cysteinylglycine + H2O <=> S-Substituted L-cysteine + Glycine (R04951, EC 3.4.11.1). Catalysed by leucyl aminopeptidase: BCO26_2167.
  NADP+ => NADPH. Isocitrate + NADP+ <=> 2-Oxoglutarate + CO2 + NADPH + H+ (R00267, EC 1.1.1.42). Catalysed by isocitrate dehydrogenase: BCO26_1963.
  NADP+ => NADPH. 6-Phospho-D-gluconate + NADP+ <=> D-Ribulose 5-phosphate + CO2 + NADPH + H+ (R01528, EC 1.1.1.44). Catalysed by 6-phosphogluconate dehydrogenase: BCO26_0211, BCO26_1447.
  NADP+ => NADPH. beta-D-Glucose 6-phosphate + NADP+ <=> D-Glucono-1,5-lactone 6-phosphate + NADPH + H+ (R02736, EC 1.1.1.363, 1.1.1.49). Catalysed by glucose-6-phosphate 1-dehydrogenase: BCO26_1630.
